Organism: Odobenus rosmarus divergens. Proteins placed by automatic annotation (unreviewed entries).

Sub-pathway: nicotinamide D-ribonucleotide from 5-phospho-alpha-D-ribose 1-diphosphate and nicotinamide
Step 1 of 1: nicotinamide phosphoribosyltransferase (EC 2.4.2.12). Genes: NAMPT (A0A2U3ZTP4)
  beta-nicotinamide D-ribonucleotide + diphosphate = 5-phospho-alpha-D-ribose 1-diphosphate + nicotinamide + H(+) [RHEA:16149]

Sub-pathway: nicotinate D-ribonucleotide from nicotinate
Step 1 of 1: nicotinate phosphoribosyltransferase (EC 6.3.4.21). Genes: NAPRT (A0A2U3VYZ2)
  5-phospho-alpha-D-ribose 1-diphosphate + nicotinate + ATP + H2O = nicotinate beta-D-ribonucleotide + ADP + phosphate + diphosphate [RHEA:36163]

Sub-pathway: quinolinate from L-kynurenine
Step 1 of 3: kynurenine 3-monooxygenase (EC 1.14.13.9). Genes: KMO (A0A2U3WXW2)
  L-kynurenine + NADPH + O2 + H(+) = 3-hydroxy-L-kynurenine + NADP(+) + H2O [RHEA:20545]
Step 2 of 3: kynureninase (EC 3.7.1.3). Genes: KYNU (A0A2U3WBM3)
  L-kynurenine + H2O = anthranilate + L-alanine + H(+) [RHEA:16813]
  3-hydroxy-L-kynurenine + H2O = 3-hydroxyanthranilate + L-alanine + H(+) [RHEA:25143]
Step 2 of 3: kynureninase (EC 3.7.1.3). Genes: KYNU (A0A2U3WBM7)
  3-hydroxy-L-kynurenine + H2O = 3-hydroxyanthranilate + L-alanine + H(+) [RHEA:25143]
  L-kynurenine + H2O = anthranilate + L-alanine + H(+) [RHEA:16813]
Step 3 of 3: 3-hydroxyanthranilate 3,4-dioxygenase (EC 1.13.11.6). Genes: HAAO (A0A2U3VXI7)
  3-hydroxyanthranilate + O2 = (2Z,4Z)-2-amino-3-carboxymuconate 6-semialdehyde [RHEA:17953]

Sub-pathway: nicotinate D-ribonucleotide from quinolinate
Step 1 of 1: nicotinate-nucleotide diphosphorylase (carboxylating) (EC 2.4.2.19). Genes: QPRT (A0A2U3VQ33)
  nicotinate beta-D-ribonucleotide + CO2 + diphosphate = quinolinate + 5-phospho-alpha-D-ribose 1-diphosphate + 2 H(+) [RHEA:12733]

Sub-pathway: deamido-NAD(+) from nicotinate D-ribonucleotide
Step 1 of 1: nicotinate-nucleotide adenylyltransferase (EC 2.7.7.18); nicotinamide-nucleotide adenylyltransferase (EC 2.7.7.1). Genes: NMNAT2 (A0A2U3VP89), NMNAT1 (A0A2U3WQ13), NMNAT3 (A0A2U3X2I7)
  nicotinate beta-D-ribonucleotide + ATP + H(+) = deamido-NAD(+) + diphosphate [RHEA:22860]
  beta-nicotinamide D-ribonucleotide + ATP + H(+) = diphosphate + NAD(+) [RHEA:21360]

Sub-pathway: NAD(+) from deamido-NAD(+) (L-Gln route)
Step 1 of 1: NAD(+) synthase (glutamine-hydrolyzing) (EC 6.3.5.1). Genes: NADSYN1 (A0A2U3VGF8)
  deamido-NAD(+) + L-glutamine + ATP + H2O = L-glutamate + AMP + diphosphate + NAD(+) + H(+) [RHEA:24384]

Pathway: NAD(+) biosynthesis (cofactor biosynthesis) in Odobenus rosmarus divergens.
